Pathway: One carbon pool by folate - Candidatus Methylomirabilis oxygeniifera
KEGG pathway mox00670
Organism: Candidatus Methylomirabilis oxygeniifera (Prokaryotes > Bacteria > Bacteria incertae sedis > Methylomirabilis)
Genes are placed on KEGG's reference pathway by orthology. The organism may not use every step.
Class: Metabolism > Metabolism of cofactors and vitamins

C1-unit interconversion, prokaryotes (module M00140, partly present):
1. Tetrahydrofolate <=> 5,10-Methylenetetrahydrofolate. 5,10-Methylenetetrahydrofolate + Glycine + H2O <=> Tetrahydrofolate + L-Serine (R00945, EC 2.1.2.1). Catalysed by glycine hydroxymethyltransferase: glyA (DAMO_1077).
2. 5,10-Methylenetetrahydrofolate <=> 5,10-Methenyltetrahydrofolate. 5,10-Methylenetetrahydrofolate + NADP+ <=> 5,10-Methenyltetrahydrofolate + NADPH (R01220, EC 1.5.1.5). Catalysed by methylenetetrahydrofolate dehydrogenase (NADP+) / methenyltetrahydrofolate cyclohydrolase: folD (DAMO_1852).
3. 5,10-Methenyltetrahydrofolate <=> 10-Formyltetrahydrofolate. 5,10-Methenyltetrahydrofolate + H2O <=> 10-Formyltetrahydrofolate + H+ (R01655, EC 3.5.4.9). Catalysed by methylenetetrahydrofolate dehydrogenase (NADP+) / methenyltetrahydrofolate cyclohydrolase: folD.
4. 10-Formyltetrahydrofolate <=> Tetrahydrofolate. Reaction R00943. No gene is listed for this step.

Methionine degradation (module M00035, partly present):
1. L-Methionine => S-Adenosyl-L-methionine. Orthophosphate + Diphosphate + S-Adenosyl-L-methionine <=> ATP + L-Methionine + H2O (R00177, EC 2.5.1.6). Catalysed by S-adenosylmethionine synthetase: metK (DAMO_0276), DAMO_0989, metK (DAMO_1108).
2. S-Adenosyl-L-methionine => S-Adenosyl-L-homocysteine. Reaction R04858. No gene is listed for this step.
3. S-Adenosyl-L-homocysteine => L-Homocysteine. S-Adenosyl-L-homocysteine + H2O <=> Adenosine + L-Homocysteine (R00192, EC 3.13.2.1). Catalysed by adenosylhomocysteinase: ahcY (DAMO_0287).
4. L-Serine + L-Homocysteine => L-Cystathionine. Reaction R01290. No gene is listed for this step.

Further reactions:
* 5-Methyltetrahydrofolate <=> Tetrahydrofolate. 5-Methyltetrahydrofolate + L-Homocysteine <=> Tetrahydrofolate + L-Methionine (R00946, EC 2.1.1.13). Catalysed by 5-methyltetrahydrofolate--homocysteine methyltransferase: metH (DAMO_1966).
* Tetrahydrofolate <=> 5,10-Methylenetetrahydrofolate. [Protein]-S8-aminomethyldihydrolipoyllysine + Tetrahydrofolate <=> Dihydrolipoylprotein + 5,10-Methylenetetrahydrofolate + Ammonia (R04125, EC 2.1.2.10). Catalysed by glycine cleavage system T protein (aminomethyltransferase): gcvT (DAMO_0704).
* 5,10-Methylenetetrahydrofolate <=> Tetrahydrofolate. 5,10-Methylenetetrahydrofolate + dUMP + NADPH + H+ <=> Tetrahydrofolate + dTMP + NADP+ (R06613, EC 2.1.1.148). Catalysed by thymidylate synthase (FAD): DAMO_1621.
* 5,10-Methylenetetrahydrofolate => 5-Methyltetrahydrofolate. 5-Methyltetrahydrofolate + NAD+ <=> 5,10-Methylenetetrahydrofolate + NADH + H+ (R07168, EC 1.5.1.54). Catalysed by methylenetetrahydrofolate reductase (NADH): metF (DAMO_1364).
* 5,10-Methenyltetrahydrofolate => Folinic acid. Folinic acid <=> 5,10-Methenyltetrahydrofolate + H2O (R02300, EC 2.1.2.10). Catalysed by glycine cleavage system T protein (aminomethyltransferase): gcvT.
* 5,10-Methenyltetrahydrofolate => Tetrahydrofolate. 5'-Phosphoribosylglycinamide + 5,10-Methenyltetrahydrofolate + H2O <=> 5'-Phosphoribosyl-N-formylglycinamide + Tetrahydrofolate (R04326, EC 2.1.2.2). Catalysed by phosphoribosylglycinamide formyltransferase 1: purN (DAMO_1628).
* 10-Formyltetrahydrofolate => Tetrahydrofolate. 10-Formyltetrahydrofolate + H2O <=> Formate + Tetrahydrofolate (R00944, EC 3.5.1.10). Catalysed by formyltetrahydrofolate deformylase: DAMO_2586.
* 10-Formyltetrahydrofolate <=> Tetrahydrofolate. 10-Formyltetrahydrofolate + 5'-Phosphoribosylglycinamide <=> Tetrahydrofolate + 5'-Phosphoribosyl-N-formylglycinamide (R04325, EC 2.1.2.2). Catalysed by phosphoribosylglycinamide formyltransferase 1: purN.
* 10-Formyltetrahydrofolate <=> Tetrahydrofolate. 10-Formyltetrahydrofolate + 1-(5'-Phosphoribosyl)-5-amino-4-imidazolecarboxamide <=> Tetrahydrofolate + 1-(5'-Phosphoribosyl)-5-formamido-4-imidazolecarboxamide (R04560, EC 2.1.2.3). Catalysed by phosphoribosylaminoimidazolecarboxamide formyltransferase / IMP cyclohydrolase: purH (DAMO_1629).

Other genes on the map:
* gcvPA (DAMO_0706): putative glycine dehydrogenase [decarboxylating] subunit 1 (Glycine decarboxylase subunit 1) (Glycine cleavage system P-protein subunit 1) [K00282; EC 1.4.4.2]
* gcvPB (DAMO_0707): putative glycine dehydrogenase [decarboxylating] subunit 2 (Glycine decarboxylase subunit 2) (Glycine cleavage system P-protein subunit 2) [K00283; EC 1.4.4.2]
* lpD (DAMO_1595): Dihydrolipoyl dehydrogenase (E3 component of pyruvate and 2-oxoglutarate dehydrogenases complexes) (Dihydrolipoamide dehydrogenase) [K00382; EC 1.8.1.4]
* gcvH (DAMO_0705): Glycine cleavage system H-protein [K02437]

Compounds on the reference map, across all species:
Tetrahydrofolate; 5,10-Methylenetetrahydrofolate; 10-Formyltetrahydrofolate; Dihydrofolate; 5-Methyltetrahydrofolate; 5,10-Methenyltetrahydrofolate; Folate; 5-Formiminotetrahydrofolate; Folinic acid

Modules complete in this genome:
* Glycine cleavage system (M00621)

Related pathways:
* Folate biosynthesis
